Clusters of the STRING functional association network
Organism: Cupriavidus basilensis
Each line gives the genes, then the name.

AJG20493.1, AJG20494.1, AJG20495.1, AJG20496.1, AJG20497.1, AJG20498.1 -> Mixed, incl. Flavin reductase like domain, and Transcriptional regulator MarR-type, conserved site
AJG22940.1, AJG22941.1, AJG22942.1, AJG22943.1, AJG22944.1, AJG22945.1, AJG22946.1, AJG22947.1, AJG22948.1, AJG22950.1, AJG23145.1, AJG23146.1, AJG23147.1, AJG23149.1 -> Mixed, incl. Oxidoreductase activity, acting on the CH-CH group of donors, oxygen as acceptor, and Concanavalin A-like lectin/glucanases superfamily
AJG22940.1, AJG22942.1, AJG22943.1, AJG22947.1, AJG22948.1, AJG22950.1 -> Mixed, incl. Oxidoreductase activity, acting on the CH-CH group of donors, oxygen as acceptor, and Corrinoid adenosyltransferase PduO/GlcC-like
AJG17564.1, AJG18009.1, AJG19414.1, AJG19415.1, AJG19418.1, AJG19545.1, AJG19546.1, AJG19549.1, AJG20428.1, AJG21273.1, AJG21809.1, AJG21810.1, AJG21812.1, AJG21828.1, AJG22044.1, AJG22045.1, AJG22132.1, AJG22147.1, AJG22148.1, AJG22149.1, AJG22150.1, AJG22151.1, AJG22152.1, AJG22627.1, AJG23081.1, AJG23936.1, AJG23937.1, AJG23938.1, AJG23939.1, AJG24112.1, AJG24120.1, AJG24482.1, AJG24495.1, AJG24744.1, AJG24745.1, AJG24746.1, AJG24782.1 -> Mixed, incl. Fluorobenzoate degradation, and Beta-ketoadipate pathway
AJG17564.1, AJG18009.1, AJG19418.1, AJG19545.1, AJG19546.1, AJG20428.1, AJG21273.1, AJG21809.1, AJG21810.1, AJG21812.1, AJG21828.1, AJG22132.1, AJG22147.1, AJG22148.1, AJG22149.1, AJG22150.1, AJG22151.1, AJG22152.1, AJG22627.1, AJG23936.1, AJG23937.1, AJG23938.1, AJG23939.1, AJG24112.1, AJG24120.1, AJG24482.1, AJG24495.1, AJG24782.1 -> Fluorobenzoate degradation, and Beta-ketoadipate pathway
AJG17564.1, AJG18009.1, AJG19418.1, AJG19545.1, AJG19546.1, AJG21809.1, AJG21810.1, AJG21812.1, AJG21828.1, AJG22132.1, AJG22147.1, AJG22148.1, AJG22149.1, AJG22150.1, AJG22151.1, AJG22152.1, AJG22627.1, AJG23936.1, AJG23937.1, AJG23938.1, AJG23939.1, AJG24495.1 -> Mixed, incl. Beta-ketoadipate pathway, and 3-oxoadipate enol-lactonase 1/2
AJG19418.1, AJG19545.1, AJG19546.1, AJG21809.1, AJG21810.1, AJG21812.1, AJG22147.1, AJG22148.1, AJG22149.1, AJG22150.1, AJG22151.1, AJG22152.1, AJG24495.1 -> Fluorobenzoate degradation, and Muconolactone delta-isomerase
AJG21809.1, AJG21810.1, AJG22147.1, AJG22148.1, AJG22149.1, AJG22150.1, AJG22151.1, AJG24495.1 -> Fluorobenzoate degradation
AJG18009.1, AJG22132.1, AJG22627.1, AJG23936.1, AJG23937.1 -> Adenylosuccinate lyase C-terminal, and Carboxymuconolactone decarboxylase-like
AJG20428.1, AJG21273.1, AJG24112.1, AJG24120.1, AJG24482.1, AJG24782.1 -> Dienelactone hydrolase, and Maleylacetate reductase
AJG19414.1, AJG19415.1, AJG22044.1, AJG22045.1, AJG24745.1, AJG24746.1 -> Coenzyme A transferase family I
AJG17607.1, adc, AJG17663.1, AJG18758.1, AJG18759.1, AJG18761.1, AJG19425.1, AJG19553.1, AJG19906.1, AJG20071.1, AJG20544.1, AJG22509.1 -> Mixed, incl. HMG-CoA lyase, and 3-hydroxybutyrate dehydrogenase
AJG21270.1, AJG21271.1, AJG21272.1, AJG21274.1, AJG21275.1 -> Mixed, incl. AraC-binding-like domain, and Flavin reductase like domain
AJG17515.1, AJG18407.1, AJG18408.1, AJG18409.1, AJG18410.1, AJG19567.1, AJG19889.1, AJG20148.1, AJG20389.1, AJG20391.1, AJG21683.1, AJG21773.1, AJG21941.1, AJG21942.1, AJG21943.1, AJG21944.1, AJG21945.1, AJG22747.1, mhpA, mhpB, AJG23548.1, AJG23563.1, AJG23773.1 -> Mixed, incl. Helix_turn_helix multiple antibiotic resistance protein, and 3-(3-hydroxy)phenylpropionate metabolic process
AJG17515.1, AJG19889.1, AJG20148.1, AJG20389.1, AJG20391.1, AJG21941.1, AJG21942.1, AJG21943.1, AJG21944.1, AJG21945.1, mhpA, mhpB, AJG23548.1, AJG23563.1, AJG23773.1 -> Helix_turn_helix multiple antibiotic resistance protein, and 3-(3-hydroxy)phenylpropionate metabolic process
AJG19889.1, AJG20391.1, AJG21941.1, AJG21942.1, AJG21943.1, AJG21944.1, AJG21945.1, mhpA, mhpB, AJG23773.1 -> Mixed, incl. 3-(3-hydroxy)phenylpropionate metabolic process, and Protein of unknown function DUF2783
AJG17607.1, AJG18758.1, AJG18759.1, AJG18761.1, AJG19425.1, AJG19553.1, AJG20071.1 -> Mixed, incl. 3-hydroxybutyrate dehydrogenase, and HMG-CoA lyase
AJG21941.1, AJG21942.1, AJG21943.1, AJG21944.1, AJG21945.1 -> IclR helix-turn-helix domain, and Protein of unknown function DUF2783
AJG17515.1, AJG20148.1, AJG20389.1, AJG23548.1, AJG23563.1 -> Helix_turn_helix multiple antibiotic resistance protein
AJG18407.1, AJG18408.1, AJG18409.1, AJG18410.1, AJG19567.1 -> ABC-type glycine betaine transport system, substrate-binding domain, and Glycine betaine transport
AJG17699.1, AJG17796.1, AJG17797.1, AJG17801.1, AJG17818.1, AJG17819.1, AJG17822.1, AJG18241.1, nuoA, nuoB, nuoC, nuoD, AJG18549.1, AJG18550.1, AJG18551.1, nuoH, nuoI, AJG18554.1, nuoK, AJG18556.1, AJG18557.1, nuoN, AJG19404.1, AJG20760.1, AJG21179.1, AJG21180.1, AJG21181.1, AJG21726.1, AJG21884.1, AJG21885.1, AJG21886.1, AJG21887.1, AJG22656.1, AJG22657.1, AJG22658.1, AJG22659.1, AJG24053.1, AJG24054.1, AJG24055.1, AJG24056.1, AJG24392.1, AJG24549.1, AJG24550.1, AJG24551.1, AJG24552.1, AJG24553.1 -> Oxidoreduction-driven active transmembrane transporter activity, and Peptidase M16, C-terminal
AJG17796.1, AJG17797.1, AJG17801.1, AJG18241.1, AJG20760.1, AJG21179.1, AJG21180.1, AJG21181.1, AJG21884.1, AJG21885.1, AJG21886.1, AJG21887.1, AJG22656.1, AJG22657.1, AJG22658.1, AJG22659.1, AJG24053.1, AJG24054.1, AJG24055.1, AJG24056.1, AJG24549.1, AJG24550.1, AJG24551.1, AJG24552.1, AJG24553.1 -> Oxidoreductase activity, acting on a heme group of donors, and Ubiquinol-cytochrome-c reductase activity
AJG17796.1, AJG17797.1, AJG17801.1, AJG18241.1, AJG20760.1, AJG21179.1, AJG21180.1, AJG21181.1, AJG24549.1, AJG24550.1, AJG24551.1, AJG24552.1, AJG24553.1 -> Cytochrome-c oxidase activity, and Ubiquinol-cytochrome-c reductase activity
AJG17796.1, AJG17797.1, AJG17801.1, AJG20760.1, AJG21179.1, AJG21180.1, AJG21181.1 -> Mixed, incl. Ubiquinol-cytochrome-c reductase activity, and Copper
AJG24549.1, AJG24550.1, AJG24551.1, AJG24552.1, AJG24553.1 -> Cytochrome c oxidase subunit III, and Copper centre Cu(A)
AJG21884.1, AJG21885.1, AJG21886.1, AJG21887.1, AJG22656.1, AJG22657.1, AJG22658.1, AJG22659.1 -> Cytochrome bo3 ubiquinol oxidase activity, and Ubiquinol oxidase subunit III domain
AJG17699.1, AJG17818.1, AJG17819.1, AJG17822.1, nuoA, nuoB, nuoC, nuoD, AJG18549.1, AJG18550.1, AJG18551.1, nuoH, nuoI, AJG18554.1, nuoK, AJG18556.1, AJG18557.1, nuoN, AJG19404.1, AJG24392.1 -> Quinone, and Peptidase M16, C-terminal
nuoA, nuoB, nuoC, nuoD, AJG18549.1, AJG18550.1, AJG18551.1, nuoH, nuoI, AJG18554.1, nuoK, AJG18556.1, AJG18557.1, nuoN -> Quinone, and Plasma membrane respiratory chain complex I
nuoB, nuoD, nuoH, AJG18554.1, AJG18556.1, AJG18557.1, nuoN -> Quinone, and Proton-conducting membrane transporter
AJG17799.1, AJG17800.1, AJG17802.1, AJG17803.1, AJG17804.1, AJG17805.1, ctaB, AJG18615.1, AJG18616.1, AJG21236.1, AJG21420.1 -> Mixed, incl. Cytochrome C oxidase, cbb3-type, subunit III , and Heme biosynthetic process
AJG17799.1, AJG17803.1, AJG17804.1, AJG17805.1, ctaB -> Mixed, incl. SURF1 family, and UbiA prenyltransferase family
AJG19184.1, AJG19245.1, AJG19246.1, AJG19247.1, AJG19248.1, AJG19249.1, AJG19564.1, AJG19910.1, AJG19993.1, AJG19995.1, AJG19996.1, AJG19997.1, AJG19998.1, AJG19999.1, AJG20000.1, AJG20001.1, AJG20002.1, AJG20003.1, AJG23382.1, AJG23383.1, AJG24660.1, AJG24922.1, AJG24923.1, AJG24924.1, AJG24925.1, AJG24926.1, AJG24927.1 -> Mixed, incl. Cytochrome c-like domain, and Respiratory chain complex IV
AJG19184.1, AJG19564.1, AJG19910.1, AJG19993.1, AJG19995.1, AJG19996.1, AJG19997.1, AJG19998.1, AJG19999.1, AJG20000.1, AJG20001.1, AJG20002.1, AJG20003.1, AJG23382.1, AJG23383.1, AJG24660.1 -> Mixed, incl. Cytochrome c, and Rieske iron-sulphur protein
AJG19993.1, AJG19995.1, AJG19996.1, AJG19997.1, AJG19998.1, AJG19999.1, AJG20000.1, AJG20001.1, AJG20002.1, AJG20003.1 -> Mixed, incl. Respiratory chain, and Cytochrome C biogenesis protein transmembrane region
AJG19997.1, AJG19998.1, AJG19999.1, AJG20000.1, AJG20001.1 -> Mixed, incl. Cytochrome c oxidase cbb3-type, subunit I, and Cytochrome c oxidase, monohaem subunit/FixO
AJG19184.1, AJG19564.1, AJG19910.1, AJG23382.1, AJG23383.1, AJG24660.1 -> Mixed, incl. Rieske iron-sulphur protein, and Oxidoreductase activity, acting on phosphorus or arsenic in donors
AJG19245.1, AJG19246.1, AJG19247.1, AJG19248.1, AJG19249.1, AJG24922.1, AJG24923.1, AJG24924.1, AJG24925.1, AJG24926.1, AJG24927.1 -> Mixed, incl. SCO1/SenC, and Respiratory chain complex IV
AJG24922.1, AJG24923.1, AJG24924.1, AJG24925.1, AJG24926.1 -> Mixed, incl. SCO1/SenC, and Respiratory chain complex IV
AJG22468.1, AJG22469.1, AJG22470.1, AJG22471.1, AJG24893.1 -> Acetate catabolic process, and Citrate lyase beta subunit-like
AJG19245.1, AJG19246.1, AJG19247.1, AJG19248.1, AJG19249.1 -> Mixed, incl. Cytochrome c oxidase cbb3-type, subunit I, and SCO1/SenC
